# Non-homologous end-joining - Virgibacillus halodenitrificans
KEGG pathway vhl03450
Organism: Virgibacillus halodenitrificans (Prokaryotes > Bacteria > Bacilli > Virgibacillus)
Genes are placed on KEGG's reference pathway by orthology. The organism may not use every step.
Class: Genetic Information Processing > Replication and repair

[Genes]
- BME96_17100: Ku protein [K10979]
- BME96_17105: DNA ligase D [K01971; EC 6.5.1.1]
